# Amino acid metabolism > degradation > branched-chain amino acid > acyl-CoA dehydrogenase oxidation > ETF electron transfer flavoprotein heterodimer > subunit beta

Organism: Panicum hallii
Source: MapMan bin assignment (PLAZA 5.0)

Genes assigned to this bin (1):
- Pahal.7G039900

Identifier: 4.2.7.8.1.2
Parent bin: Amino acid metabolism > degradation > branched-chain amino acid > acyl-CoA dehydrogenase oxidation > ETF electron transfer flavoprotein heterodimer
